Organism: Rattus norvegicus (translated from human by orthology)

Regulation collected from pathway and interaction resources:
1. Phosphorylation at Ser19 by A0A8I5ZXM5 [PhosphoSite, Sparser; PMID 23547029, 26734572]; Prkaca [PhosphoSite]
2. Phosphorylation at Ser179 by Plk1 [SIGNOR; PMID 20679239]

Target: Dctn1
Identifier: P28023
Protein name: Dynactin subunit 1